Protein glycosylation in Paractinoplanes brasiliensis

Class: Protein modification. Proteins placed by automatic annotation (unreviewed entries).

Other members. Genes: C8E87_7596 (A0A4R6J955), C8E87_3848 (A0A4R6JUA1)
